DNA replication in Cryobacterium serini

Class: Genetic information processing. Proteins placed by automatic annotation (unreviewed entries).

Member: ribonucleoside-diphosphate reductase (EC 1.17.4.1). Genes: nrdE (E3T51_12745, A0A4R9BKI3), nrdF (E3T51_12750, A0A4R9BLU5)
  a 2'-deoxyribonucleoside 5'-diphosphate + [thioredoxin]-disulfide + H2O = a ribonucleoside 5'-diphosphate + [thioredoxin]-dithiol [RHEA:23252]
